Organism: Lotus japonicus
Source: MapMan bin assignment (PLAZA 5.0)

Genes assigned to this bin (4):
Lj5g0001468, Lj6g0003477, Lj6g0004316, LjContig00564g0009059

MapMan bin: Protein homeostasis > ubiquitin-proteasome system > ubiquitin-fold protein deconjugation > ubiquitin deconjugation > UBP deubiquitinase activities > deubiquitinase (UBP12-13)
Identifier: 19.2.3.1.1.5
Parent bin: Protein homeostasis > ubiquitin-proteasome system > ubiquitin-fold protein deconjugation > ubiquitin deconjugation > UBP deubiquitinase activities
